A KEGG organism pathway
Organism: Methylocystis sp. MJC1 (Prokaryotes > Bacteria > Alphaproteobacteria > Methylocystis)
Genes are placed on KEGG's reference pathway by orthology. The organism may not use every step.
Only part of this genome's gene assignments is listed here.

## Reactions
* L-Methionine => S-Adenosyl-L-methionine. Orthophosphate + Diphosphate + S-Adenosyl-L-methionine <=> ATP + L-Methionine + H2O (R00177, EC 2.5.1.6). Catalysed by S-adenosylmethionine synthetase: metK (OGR47_06920), metK (OGR47_10055).
* 3-Dehydroshikimate => 3,5-Dehydroshikimate. 3-Dehydroshikimate + NADP+ <=> 3,5-Dehydroshikimate + NADPH + H+ (R12885, EC 1.1.1.25). Catalysed by shikimate dehydrogenase: OGR47_16725.

Name of this pathway: Biosynthesis of various plant secondary metabolites - Methylocystis sp. MJC1
KEGG pathway memc00999
Class: Metabolism > Biosynthesis of other secondary metabolites
